Quorum sensing - Candidatus Hydrogenisulfobacillus filiaventi
KEGG pathway hfv02024
Organism: Candidatus Hydrogenisulfobacillus filiaventi (Prokaryotes > Bacteria > Clostridia > Hydrogenisulfobacillus)
The steps and any description are KEGG's general ones. This genome's genes are matched to them by orthology.
Class: Cellular Processes > Cellular community - prokaryotes

Quorum sensing (QS) is a regulatory system that allows bacteria to share information about cell density and adjust gene expression accordingly. All QS bacteria produce and release chemical signal molecules called autoinducers (AIs) that increase in concentration as a function of cell density. The most commonly studied AIs belong to one of the following three categories: acylated homoserine lactones, also referred to as AI-1, used by Gram-negative bacteria; peptide signals, used by Gram-positive bacteria; and AI-2, used by both Gram-negative and Gram-positive bacteria. QS can be divided into at least 4 steps: production of AIs by the bacterial cell; release of AIs, either actively or passively, into the surrounding environment; recognition of AIs by specific receptors; and leading to changes in gene regulation once they exceed a threshold concentration. The processes controlled by QS include virulence, competence, conjugation, antibiotic production, motility, sporulation, and biofilm formation.

[Genes]
* trpE (R50_1668): anthranilate synthase [K01657; EC 4.1.3.27]
* pabA (R50_1667): 4-amino-4-deoxychorismate synthase; anthranilate synthase (subunit II) [K01658; EC 4.1.3.27]
* kdpE (R50_1245): DNA-binding response regulator in two-component regulatory system with KdpD [K07667]
* R50_1570: Long-chain fatty acid--CoA ligase [K01897; EC 6.2.1.3]
* R50_0940: cAMP-binding proteins - catabolite gene activator and regulatory subunit of cAMP-dependent protein kinases [K10914]
* ribDG (R50_2519): fused diaminohydroxyphosphoribosylaminopyrimidine deaminase; 5-amino-6-(5-phosphoribosylamino) uracil reductase [K11752; EC 3.5.4.26, 1.1.1.193]
* R50_1218: SBP_bac_5 domain-containing protein [K02035]
* appB (R50_1216): oligopeptide ABC transporter (permease) [K02033]
* R50_1217: ABC transmembrane type-1 domain-containing protein [K02034]
* dppD (R50_1747): dipeptide ABC transporter (ATP-binding subunit) [K02031]
* appF (R50_1746): oligopeptide ABC transporter (ATP-binding protein) [K02032]
* R50_2786: membrane protein of unknown function [K03217]
* R50_2468: Preprotein translocase subunit SecE (TC 3.A.5.1.1) [K03073]
* secG (R50_2217): preprotein translocase subunit [K03075]
* secY (R50_2431): preprotein translocase subunit [K03076]
* R50_0918: protein of unknown function [K03210]
* secA (R50_0650): translocase binding subunit (ATPase) [K03070; EC 7.4.2.8]
* ftsY (R50_1588): signal recognition particle (docking protein) [K03110]
* ffh (R50_1586): signal recognition particle-like (SRP) GTPase [K03106; EC 3.6.5.4]
* spo0A (R50_1158): response regulator, phosphorylated in response to complex YlbF/YmcA/YaaT [K07699]
* R50_0568: Phosphoesterase [K01114; EC 3.1.4.3]
